Glycosphingolipid biosynthesis-lacto and neolacto series in Ailuropoda melanoleuca
Subsystem of 9646 (GEMsforTrophicLevels), a genome-scale metabolic model of Ailuropoda melanoleuca. It holds 38 reactions and 23 genes.

- LacCer pool + UDP-N-acetylglucosamine => H+ + lc3Cer + UDP in the cytosol. Lactosylceramide 1, 3-N-Acetyl-Beta-D-Glucosaminyltransferase (EC 2.4.1.206), encoded by B3GNT5.
- lc3Cer + UDP-galactose => H+ + lc4Cer + UDP in the cytosol. Glucosaminylgalactosylglucosylceramide Beta-Galactosyltransferase (EC 2.4.1.86), encoded by B3GALT1 or B3GALT5 or B3GALT2.
- CMP-N-acetylneuraminate + lc4Cer => 3-isoLM1 + CMP in the cytosol. HMR_0861 (EC 2.4.99.6), encoded by ST3GAL4 or ST3GAL3.
- GDP-L-fucose + lc4Cer => GDP + H+ + IV2Fuc-Lc4Cer in the cytosol. Galactoside 2-Alpha-L-Fucosyltransferase (EC 2.4.1.69), encoded by FUT1 or FUT2.
- lc4Cer + UDP-galactose => G00038 + H+ + UDP in the cytosol. HMR_0865 (EC 2.4.1.87), encoded by LOC117800745.
- G00038 + GDP-L-fucose => GDP + H+ + type I B glycolipid in the cytosol. HMR_0866 (EC 2.4.1.69), encoded by FUT1 or FUT2.
- lc3Cer + UDP-galactose => H+ + paragloboside + UDP in the cytosol. HMR 0875 (EC 2.4.1.-), encoded by B4GALT2 or B4GALT4 or B4GALT1 or B4GALT3.
- CMP-N-acetylneuraminate + paragloboside => CMP + H+ + sialyl-3-paragloboside in the cytosol. Neolactotetraosylceramide Alpha-2, 3-Sialyltransferase (EC 2.4.99.10), encoded by ST3GAL6.
- CMP-N-acetylneuraminate + sialyl-3-paragloboside => 3,8-LD1 + CMP + H+ in the cytosol. Alpha-N-Acetylneuraminate Alpha-2, 8-Sialyltransferase (EC 2.4.99.8), encoded by ST8SIA1.
- GDP-L-fucose + sialyl-3-paragloboside => GDP + H+ + IV3NeuAc,III3Fuc-nLc4Cer in the cytosol. 4-Galactosyl-N-Acetylglucosaminide 3-Alpha-L-Fucosyltransferase (EC 2.4.1.152, 2.4.1.-), encoded by FUT4 or FUT7 or FUT9.
- paragloboside + UDP-galactose => H+ + nLc5Cer(G00051) + UDP in the cytosol. HMR_0879 (EC 2.4.1.87), encoded by LOC117800745.
- GDP-L-fucose + nLc5Cer(G00051) => GDP + H+ + type II B antigen in the cytosol. HMR_0880 (EC 2.4.1.69), encoded by FUT1 or FUT2.
- GDP-L-fucose + paragloboside => GDP + H+ + IV2Fuc-nLc4Cer in the cytosol. HMR_0883 (EC 2.4.1.69), encoded by FUT1 or FUT2.
- GDP-L-fucose + IV2Fuc-nLc4Cer => GDP + H+ + III3,IV2Fuc-nLc4Cer in the cytosol. HMR_0882 (EC 2.4.1.152, 2.4.1.-), encoded by FUT4 or FUT7 or FUT9.
- GDP-L-fucose + paragloboside => GDP + H+ + III3Fuc-nLc4Cer in the cytosol. HMR_0888 (EC 2.4.1.152, 2.4.1.65, 2.4.1.-), encoded by FUT4 or FUT9.
- paragloboside + UDP-N-acetylglucosamine => H+ + nLc5Cer + UDP in the cytosol. N-Acetyllactosaminide Beta-1, 3-N-Acetylglucosaminyltransferase (EC 2.4.1.149, 2.4.1.-), encoded by B3GNT2 or B4GAT1 or B3GNT4 or B3GNT3.
- nLc5Cer + UDP-galactose => H+ + nLc6Cer + UDP in the cytosol. HMR 0890 (EC 2.4.1.-), encoded by B4GALT2 or B4GALT4 or B4GALT1 or B4GALT3.
- nLc6Cer + UDP-N-acetylglucosamine => H+ + nLc7Cer + UDP in the cytosol. HMR_0891 (EC 2.4.1.149, 2.4.1.-), encoded by B3GNT2 or B4GAT1 or B3GNT4 or B3GNT3.
- nLc7Cer + UDP-galactose => H+ + nLc8Cer + UDP in the cytosol. HMR_0892 (EC 2.4.1.-), encoded by B3GNT3.
- GDP-L-fucose + nLc8Cer => G00084 + GDP + H+ in the cytosol. HMR_0893 (EC 2.4.1.152, 2.4.1.65, 2.4.1.-), encoded by FUT4 or FUT9.
- G00084 + GDP-L-fucose => G00085 + GDP + H+ in the cytosol. HMR_0894 (EC 2.4.1.152, 2.4.1.65, 2.4.1.-), encoded by FUT4 or FUT9.
- G00085 + GDP-L-fucose => G00086 + GDP + H+ in the cytosol. HMR_0895 (EC 2.4.1.152, 2.4.1.65, 2.4.1.-), encoded by FUT4 or FUT9.
- GDP-L-fucose + nLc6Cer => GDP + H+ + V3Fuc-nLc6Cer in the cytosol. HMR_0896 (EC 2.4.1.152, 2.4.1.65, 2.4.1.-), encoded by FUT4 or FUT9.
- GDP-L-fucose + V3Fuc-nLc6Cer => GDP + H+ + V3Fuc,III3Fuc-nLc6Cer in the cytosol. HMR_0897 (EC 2.4.1.152, 2.4.1.65, 2.4.1.-), encoded by FUT4 or FUT9.
- GDP-L-fucose + nLc6Cer => GDP + H+ + VI2Fuc-nLc6 in the cytosol. HMR_0898 (EC 2.4.1.69), encoded by FUT1 or FUT2.
- GDP-L-fucose + VI2Fuc-nLc6 => G00081 + GDP + H+ in the cytosol. HMR_0899 (EC 2.4.1.152, 2.4.1.65, 2.4.1.-), encoded by FUT4 or FUT9.
- G00081 + GDP-L-fucose => G00082 + GDP + H+ in the cytosol. HMR_0900 (EC 2.4.1.152, 2.4.1.65, 2.4.1.-), encoded by FUT4 or FUT9.
- nLc6Cer + UDP-N-acetylglucosamine => G00077 + H+ + UDP in the cytosol. HMR 0906 (EC 2.4.1.150), encoded by GCNT2.
- G00077 + UDP-galactose => H+ + iso-nLc8Cer + UDP in the cytosol. HMR 0907 (EC 2.4.1.-), no gene assigned.
- GDP-L-fucose + iso-nLc8Cer => GDP + H+ + monofucosyllactoisooctaosylceramide in the cytosol. Galactoside 2-Alpha-L-Fucosyltransferase (EC 2.4.1.69), encoded by FUT1 or FUT2.
- GDP-L-fucose + monofucosyllactoisooctaosylceramide => G00079 + GDP + H+ in the cytosol. Galactoside 2-Alpha-L-Fucosyltransferase (EC 2.4.1.69), encoded by FUT1 or FUT2.
- CMP-N-acetylneuraminate + nLc6Cer => CMP + H+ + VI3NeuAc-nLc6Cer in the cytosol. HMR 0910 (EC 2.4.99.10), encoded by ST3GAL6.
- GDP-L-fucose + nLc6Cer => GDP + H+ + III3Fuc-nLc6Cer in the cytosol. 4-Galactosyl-N-Acetylglucosaminide 3-Alpha-L-Fucosyltransferase (EC 2.4.1.152, 2.4.1.65, 2.4.1.-), encoded by FUT4 or FUT9.
- type II A antigen + UDP-galactose => G00057 + H+ + UDP in the cytosol. HMR_0885 (EC 2.4.1.-), no gene assigned.
- G00057 + GDP-L-fucose => GDP + H+ + type III H glycolipid in the cytosol. HMR_0886 (EC 2.4.1.69), encoded by FUT1 or FUT2.
- G00072 + UDP-galactose => G00073 + H+ + UDP in the cytosol. HMR_0903 (EC 2.4.1.-), no gene assigned.
- G00073 + GDP-L-fucose => G00074 + GDP + H+ in the cytosol. HMR_0904 (EC 2.4.1.69), encoded by FUT1 or FUT2.
- sphingosine + UDP-galactose <=> H+ + psychosine + UDP in the cytosol. UDP-Alpha-D-Galactose:Sphingosine 1-Beta-Galactosyltransferase (EC 2.4.1.23), no gene assigned.